Organism: Glycine max
Source: MapMan bin assignment (PLAZA 5.0)

Genes assigned to this bin (2):
- LOC100777422 (NAD(P)H-quinone oxidoreductase subunit N-like)
- LOC100811620 (NAD(P)H-quinone oxidoreductase subunit N, chloroplastic)

MapMan bin: Photosynthesis > photophosphorylation > chlororespiration > NADH dehydrogenase-like (NDH) complex > subcomplex A > component NdhN
Identifier: 1.1.8.1.2.7
Parent bin: Photosynthesis > photophosphorylation > chlororespiration > NADH dehydrogenase-like (NDH) complex > subcomplex A
